Chromatin organisation > nucleosome remodeling > CHD chromatin remodeling activities > CHD1-type chromatin remodeling factor (CHR5)
Ananas comosus, MapMan bin assignment (PLAZA 5.0)

Identifier: 12.4.7.1
Parent bin: Chromatin organisation > nucleosome remodeling > CHD chromatin remodeling activities

Genes assigned to this bin (1):
- LOC109724328 (protein CHROMATIN REMODELING 5)
